A KEGG organism pathway
Organism: Manis javanica (Malayan pangolin) (Eukaryotes > Animals > Mammals > Pholidota)
Derived from the reference map by orthology, which does not show that the pathway is active here.

Reaction sequence 1
1. Palmitoyl-CoA => trans-Hexadec-2-enoyl-CoA. Palmitoyl-CoA + FAD <=> trans-Hexadec-2-enoyl-CoA + FADH2 (R01279, EC 1.3.3.6, 1.3.8.7, 1.3.8.8, 1.3.8.9). Catalysed by acyl-CoA oxidase: ACOX3 (108403833), ACOX1 (108406048); acyl-CoA dehydrogenase: ACADM (108401828); long-chain-acyl-CoA dehydrogenase: ACADL (108394312); very long chain acyl-CoA dehydrogenase: ACADVL (108401220).
2. trans-Hexadec-2-enoyl-CoA <=> (S)-3-Hydroxyhexadecanoyl-CoA. (S)-3-Hydroxyhexadecanoyl-CoA <=> trans-Hexadec-2-enoyl-CoA + H2O (R04738, EC 4.2.1.17). Catalysed by enoyl-CoA hydratase: ECHS1 (108395404); enoyl-CoA hydratase / 3-hydroxyacyl-CoA dehydrogenase / 3,2-trans-enoyl-CoA isomerase: EHHADH (108410174); enoyl-CoA hydratase / long-chain 3-hydroxyacyl-CoA dehydrogenase: HADHA (108392159).
3. (S)-3-Hydroxyhexadecanoyl-CoA <=> 3-Oxopalmitoyl-CoA. (S)-3-Hydroxyhexadecanoyl-CoA + NAD+ <=> 3-Oxopalmitoyl-CoA + NADH + H+ (R04737, EC 1.1.1.211, 1.1.1.35). Catalysed by 3-hydroxyacyl-CoA dehydrogenase: HADH (108405594); enoyl-CoA hydratase / 3-hydroxyacyl-CoA dehydrogenase / 3,2-trans-enoyl-CoA isomerase: EHHADH; enoyl-CoA hydratase / long-chain 3-hydroxyacyl-CoA dehydrogenase: HADHA.
4. 3-Oxopalmitoyl-CoA <=> Tetradecanoyl-CoA + Acetyl-CoA. Tetradecanoyl-CoA + Acetyl-CoA <=> CoA + 3-Oxopalmitoyl-CoA (R03991, EC 2.3.1.16). Catalysed by acetyl-CoA acyltransferase 2: ACAA2 (108400223); acetyl-CoA acyltransferase: HADHB (108401860), 118966967; acetyl-CoA acyltransferase 1: ACAA1 (108401028).
5. Tetradecanoyl-CoA => trans-Tetradec-2-enoyl-CoA. Tetradecanoyl-CoA + FAD <=> trans-Tetradec-2-enoyl-CoA + FADH2 (R03990, EC 1.3.3.6, 1.3.8.7, 1.3.8.8, 1.3.8.9). Catalysed by acyl-CoA oxidase: ACOX3, ACOX1; acyl-CoA dehydrogenase: ACADM; long-chain-acyl-CoA dehydrogenase: ACADL; very long chain acyl-CoA dehydrogenase: ACADVL.
6. trans-Tetradec-2-enoyl-CoA <=> (S)-3-Hydroxytetradecanoyl-CoA. (S)-3-Hydroxytetradecanoyl-CoA <=> trans-Tetradec-2-enoyl-CoA + H2O (R04740, EC 4.2.1.17). Catalysed by enoyl-CoA hydratase: ECHS1; enoyl-CoA hydratase / 3-hydroxyacyl-CoA dehydrogenase / 3,2-trans-enoyl-CoA isomerase: EHHADH; enoyl-CoA hydratase / long-chain 3-hydroxyacyl-CoA dehydrogenase: HADHA.
7. (S)-3-Hydroxytetradecanoyl-CoA <=> 3-Oxotetradecanoyl-CoA. (S)-3-Hydroxytetradecanoyl-CoA + NAD+ <=> 3-Oxotetradecanoyl-CoA + NADH (R04739, EC 1.1.1.211, 1.1.1.35). Catalysed by 3-hydroxyacyl-CoA dehydrogenase: HADH; enoyl-CoA hydratase / 3-hydroxyacyl-CoA dehydrogenase / 3,2-trans-enoyl-CoA isomerase: EHHADH; enoyl-CoA hydratase / long-chain 3-hydroxyacyl-CoA dehydrogenase: HADHA.
8. 3-Oxotetradecanoyl-CoA <=> Lauroyl-CoA + Acetyl-CoA. Lauroyl-CoA + Acetyl-CoA <=> CoA + 3-Oxotetradecanoyl-CoA (R03858, EC 2.3.1.16). Catalysed by acetyl-CoA acyltransferase 2: ACAA2; acetyl-CoA acyltransferase: HADHB, 118966967; acetyl-CoA acyltransferase 1: ACAA1.
9. Lauroyl-CoA => 2-trans-Dodecenoyl-CoA. Lauroyl-CoA + FAD <=> 2-trans-Dodecenoyl-CoA + FADH2 (R03857, EC 1.3.3.6, 1.3.8.7, 1.3.8.8). Catalysed by acyl-CoA oxidase: ACOX3, ACOX1; acyl-CoA dehydrogenase: ACADM; long-chain-acyl-CoA dehydrogenase: ACADL.
10. 2-trans-Dodecenoyl-CoA <=> (S)-3-Hydroxydodecanoyl-CoA. (S)-3-Hydroxydodecanoyl-CoA <=> 2-trans-Dodecenoyl-CoA + H2O (R04170, EC 4.2.1.17). Catalysed by enoyl-CoA hydratase: ECHS1; enoyl-CoA hydratase / 3-hydroxyacyl-CoA dehydrogenase / 3,2-trans-enoyl-CoA isomerase: EHHADH; enoyl-CoA hydratase / long-chain 3-hydroxyacyl-CoA dehydrogenase: HADHA.
11. (S)-3-Hydroxydodecanoyl-CoA <=> 3-Oxododecanoyl-CoA. (S)-3-Hydroxydodecanoyl-CoA + NAD+ <=> 3-Oxododecanoyl-CoA + NADH + H+ (R04741, EC 1.1.1.211, 1.1.1.35). Catalysed by 3-hydroxyacyl-CoA dehydrogenase: HADH; enoyl-CoA hydratase / 3-hydroxyacyl-CoA dehydrogenase / 3,2-trans-enoyl-CoA isomerase: EHHADH; enoyl-CoA hydratase / long-chain 3-hydroxyacyl-CoA dehydrogenase: HADHA.
12. 3-Oxododecanoyl-CoA <=> Decanoyl-CoA + Acetyl-CoA. Decanoyl-CoA + Acetyl-CoA <=> CoA + 3-Oxododecanoyl-CoA (R04742, EC 2.3.1.16). Catalysed by acetyl-CoA acyltransferase 2: ACAA2; acetyl-CoA acyltransferase: HADHB, 118966967; acetyl-CoA acyltransferase 1: ACAA1.
13. Decanoyl-CoA => trans-Dec-2-enoyl-CoA. Decanoyl-CoA + FAD <=> trans-Dec-2-enoyl-CoA + FADH2 (R04754, EC 1.3.3.6, 1.3.8.7, 1.3.8.8). Catalysed by acyl-CoA oxidase: ACOX3, ACOX1; acyl-CoA dehydrogenase: ACADM; long-chain-acyl-CoA dehydrogenase: ACADL.
14. trans-Dec-2-enoyl-CoA <=> (S)-Hydroxydecanoyl-CoA. (S)-Hydroxydecanoyl-CoA <=> trans-Dec-2-enoyl-CoA + H2O (R04744, EC 4.2.1.17). Catalysed by enoyl-CoA hydratase: ECHS1; enoyl-CoA hydratase / 3-hydroxyacyl-CoA dehydrogenase / 3,2-trans-enoyl-CoA isomerase: EHHADH; enoyl-CoA hydratase / long-chain 3-hydroxyacyl-CoA dehydrogenase: HADHA.
15. (S)-Hydroxydecanoyl-CoA <=> 3-Oxodecanoyl-CoA. (S)-Hydroxydecanoyl-CoA + NAD+ <=> 3-Oxodecanoyl-CoA + NADH + H+ (R04743, EC 1.1.1.211, 1.1.1.35). Catalysed by 3-hydroxyacyl-CoA dehydrogenase: HADH; enoyl-CoA hydratase / 3-hydroxyacyl-CoA dehydrogenase / 3,2-trans-enoyl-CoA isomerase: EHHADH; enoyl-CoA hydratase / long-chain 3-hydroxyacyl-CoA dehydrogenase: HADHA.
16. 3-Oxodecanoyl-CoA <=> Octanoyl-CoA + Acetyl-CoA. Octanoyl-CoA + Acetyl-CoA <=> CoA + 3-Oxodecanoyl-CoA (R03778, EC 2.3.1.16). Catalysed by acetyl-CoA acyltransferase 2: ACAA2; acetyl-CoA acyltransferase: HADHB, 118966967; acetyl-CoA acyltransferase 1: ACAA1.
17. Octanoyl-CoA => trans-Oct-2-enoyl-CoA. Octanoyl-CoA + FAD <=> trans-Oct-2-enoyl-CoA + FADH2 (R03777, EC 1.3.3.6, 1.3.8.7, 1.3.8.8). Catalysed by acyl-CoA oxidase: ACOX3, ACOX1; acyl-CoA dehydrogenase: ACADM; long-chain-acyl-CoA dehydrogenase: ACADL.
18. trans-Oct-2-enoyl-CoA <=> (S)-3-Hydroxyoctanoyl-CoA. (S)-3-Hydroxyoctanoyl-CoA <=> trans-Oct-2-enoyl-CoA + H2O (R04746, EC 4.2.1.17). Catalysed by enoyl-CoA hydratase: ECHS1; enoyl-CoA hydratase / 3-hydroxyacyl-CoA dehydrogenase / 3,2-trans-enoyl-CoA isomerase: EHHADH; enoyl-CoA hydratase / long-chain 3-hydroxyacyl-CoA dehydrogenase: HADHA.
19. (S)-3-Hydroxyoctanoyl-CoA <=> 3-Oxooctanoyl-CoA. (S)-3-Hydroxyoctanoyl-CoA + NAD+ <=> 3-Oxooctanoyl-CoA + NADH + H+ (R04745, EC 1.1.1.211, 1.1.1.35). Catalysed by 3-hydroxyacyl-CoA dehydrogenase: HADH; enoyl-CoA hydratase / 3-hydroxyacyl-CoA dehydrogenase / 3,2-trans-enoyl-CoA isomerase: EHHADH; enoyl-CoA hydratase / long-chain 3-hydroxyacyl-CoA dehydrogenase: HADHA.
20. 3-Oxooctanoyl-CoA <=> Hexanoyl-CoA + Acetyl-CoA. Hexanoyl-CoA + Acetyl-CoA <=> CoA + 3-Oxooctanoyl-CoA (R04747, EC 2.3.1.16). Catalysed by acetyl-CoA acyltransferase 2: ACAA2; acetyl-CoA acyltransferase: HADHB, 118966967; acetyl-CoA acyltransferase 1: ACAA1.
21. Hexanoyl-CoA => trans-Hex-2-enoyl-CoA. Hexanoyl-CoA + FAD <=> trans-Hex-2-enoyl-CoA + FADH2 (R04751, EC 1.3.3.6, 1.3.8.1, 1.3.8.5, 1.3.8.7, 1.3.8.8). Catalysed by acyl-CoA oxidase: ACOX3, ACOX1; butyryl-CoA dehydrogenase: ACADS (108397688); acyl-CoA dehydrogenase: ACADM; long-chain-acyl-CoA dehydrogenase: ACADL; short-chain 2-methylacyl-CoA dehydrogenase: ACADSB (108390573).
22. trans-Hex-2-enoyl-CoA <=> (S)-Hydroxyhexanoyl-CoA. (S)-Hydroxyhexanoyl-CoA <=> trans-Hex-2-enoyl-CoA + H2O (R04749, EC 4.2.1.17). Catalysed by enoyl-CoA hydratase: ECHS1; enoyl-CoA hydratase / 3-hydroxyacyl-CoA dehydrogenase / 3,2-trans-enoyl-CoA isomerase: EHHADH; enoyl-CoA hydratase / long-chain 3-hydroxyacyl-CoA dehydrogenase: HADHA.
23. (S)-Hydroxyhexanoyl-CoA <=> 3-Oxohexanoyl-CoA. (S)-Hydroxyhexanoyl-CoA + NAD+ <=> 3-Oxohexanoyl-CoA + NADH + H+ (R04748, EC 1.1.1.211, 1.1.1.35). Catalysed by 3-hydroxyacyl-CoA dehydrogenase: HADH; enoyl-CoA hydratase / 3-hydroxyacyl-CoA dehydrogenase / 3,2-trans-enoyl-CoA isomerase: EHHADH; enoyl-CoA hydratase / long-chain 3-hydroxyacyl-CoA dehydrogenase: HADHA.
24. 3-Oxohexanoyl-CoA <=> Butanoyl-CoA + Acetyl-CoA. Acetyl-CoA + Butanoyl-CoA <=> CoA + 3-Oxohexanoyl-CoA (R01177, EC 2.3.1.16, 2.3.1.9). Catalysed by acetyl-CoA C-acetyltransferase: ACAT1 (108388483), ACAT2 (108400571); acetyl-CoA acyltransferase 2: ACAA2; acetyl-CoA acyltransferase: HADHB, 118966967; acetyl-CoA acyltransferase 1: ACAA1.
25. Butanoyl-CoA => Crotonoyl-CoA. Butanoyl-CoA + FAD <=> FADH2 + Crotonoyl-CoA (R01175, EC 1.3.3.6, 1.3.8.1, 1.3.8.7). Catalysed by acyl-CoA oxidase: ACOX3, ACOX1; butyryl-CoA dehydrogenase: ACADS; acyl-CoA dehydrogenase: ACADM; short-chain 2-methylacyl-CoA dehydrogenase: ACADSB.
26. Crotonoyl-CoA <=> (S)-3-Hydroxybutanoyl-CoA. (S)-3-Hydroxybutanoyl-CoA <=> Crotonoyl-CoA + H2O (R03026, EC 4.2.1.17). Catalysed by enoyl-CoA hydratase: ECHS1; enoyl-CoA hydratase / 3-hydroxyacyl-CoA dehydrogenase / 3,2-trans-enoyl-CoA isomerase: EHHADH; enoyl-CoA hydratase / long-chain 3-hydroxyacyl-CoA dehydrogenase: HADHA.
27. (S)-3-Hydroxybutanoyl-CoA <=> Acetoacetyl-CoA. (S)-3-Hydroxybutanoyl-CoA + NAD+ <=> Acetoacetyl-CoA + NADH + H+ (R01975, EC 1.1.1.35). Catalysed by 3-hydroxyacyl-CoA dehydrogenase: HADH; enoyl-CoA hydratase / 3-hydroxyacyl-CoA dehydrogenase / 3,2-trans-enoyl-CoA isomerase: EHHADH.
28. Acetoacetyl-CoA <=> Acetyl-CoA. 2 Acetyl-CoA <=> CoA + Acetoacetyl-CoA (R00238, EC 2.3.1.16, 2.3.1.9). Catalysed by acetyl-CoA C-acetyltransferase: ACAT1, ACAT2; acetyl-CoA acyltransferase 2: ACAA2; acetyl-CoA acyltransferase: HADHB, 118966967; acetyl-CoA acyltransferase 1: ACAA1.

Further reactions
Hexadecanoic acid <=> Palmitoyl-CoA. ATP + Hexadecanoic acid + CoA <=> AMP + Palmitoyl-CoA + Diphosphate (R01280, EC 6.2.1.3). Catalysed by long-chain-fatty-acid---CoA ligase: ACSL4 (108384616), ACSL1 (108387076), ACSL3 (108397424), ACSL6 (108406594), ACSL5 (108408172); long-chain-fatty-acid---CoA ligase: ACSBG1 (108397418).
L-Palmitoylcarnitine => Palmitoyl-CoA. Palmitoyl-CoA + L-Carnitine <=> CoA + L-Palmitoylcarnitine (R01923, EC 2.3.1.21). Catalysed by carnitine O-palmitoyltransferase 1, liver isoform: CPT1A (108403489); carnitine O-palmitoyltransferase 2: CPT2 (108409318); carnitine O-palmitoyltransferase 1, muscle isoform: CPT1B (108407876), 118970269; carnitine O-palmitoyltransferase 1, brain isoform: CPT1C (108400334).
Glutaryl-CoA => Crotonoyl-CoA. Glutaryl-CoA + FAD <=> FADH2 + Crotonoyl-CoA + CO2 (R02487, EC 1.3.8.6). Catalysed by glutaryl-CoA dehydrogenase: GCDH (108399659).
cis,cis-3,6-Dodecadienoyl-CoA <=> trans,cis-Lauro-2,6-dienoyl-CoA (R04756, EC 5.3.3.8). Catalysed by enoyl-CoA hydratase / 3-hydroxyacyl-CoA dehydrogenase / 3,2-trans-enoyl-CoA isomerase: EHHADH; Delta3-Delta2-enoyl-CoA isomerase: ECI1 (108406990); Delta3-Delta2-enoyl-CoA isomerase: ECI2 (108390112).
Primary alcohol <=> Aldehyde. Primary alcohol + NAD+ <=> Aldehyde + NADH + H+ (R00623, EC 1.1.1.1). Catalysed by S-(hydroxymethyl)glutathione dehydrogenase / alcohol dehydrogenase: 108405575, 108408943; alcohol dehydrogenase 1/7: ADH1C (108409762); alcohol dehydrogenase 4: 108405569.
Aldehyde <=> Fatty acid. Aldehyde + NAD+ + H2O <=> Fatty acid + NADH + H+ (R00631, EC 1.2.1.3). Catalysed by aldehyde dehydrogenase (NAD+): ALDH16A1 (108400301), ALDH2 (108406796), ALDH3A2 (108409202), ALDH1B1 (108410110); aldehyde dehydrogenase family 9 member A1: ALDH9A1 (108402717); aldehyde dehydrogenase family 7 member A1: ALDH7A1 (108401917).
Fatty acid => omega-Hydroxy fatty acid. Fatty acid + Oxygen + [Reduced NADPH---hemoprotein reductase] <=> omega-Hydroxy fatty acid + [Oxidized NADPH---hemoprotein reductase] + H2O (R01348, EC 1.14.14.80). Catalysed by long-chain fatty acid omega-monooxygenase: CYP2U1 (108401173); long-chain fatty acid omega-monooxygenase: 108404957.

Name of this pathway: Fatty acid degradation - Manis javanica (Malayan pangolin)
KEGG pathway mjv00071
Class: Metabolism > Lipid metabolism

Modules complete in this genome
beta-Oxidation, acyl-CoA synthesis (M00086)
beta-Oxidation (M00087)
